GDP-L-fucose biosynthesis via de novo pathway in Chitinophaga dinghuensis

Class: Nucleotide-sugar biosynthesis. Proteins placed by automatic annotation (unreviewed entries).

Sub-pathway: GDP-L-fucose from GDP-alpha-D-mannose
Step 2 of 2: GDP-L-fucose synthase (EC 1.1.1.271). Genes: fcl (CLV59_102525, A0A327W726)
  GDP-beta-L-fucose + NADP(+) = GDP-4-dehydro-alpha-D-rhamnose + NADPH + H(+) [RHEA:18885]
